Lysobacter capsici XL2

Carbohydrate-active enzymes of this genome, by CAZy family (locus or protein name [GenBank protein]).
Taxonomy ID: 435897
Lineage: cellular organisms; Bacteria; Pseudomonadati; Pseudomonadota; Gammaproteobacteria; Lysobacterales; Lysobacteraceae; Lysobacter
Glycoside Hydrolases (GH) in 60 proteins; GlycosylTransferases (GT) in 45 proteins; Polysaccharide Lyases (PL) in 4 proteins; Carbohydrate Esterases (CE) in 7 proteins; Auxiliary Activitys (AA) in 2 proteins; Carbohydrate-Binding Modules (CBM) in 21 proteins

GH1 (1): RJ609_13465 [WND83516.1]
GH2 (2): RJ609_13130 [WND83452.1]; RJ609_11275 [WND88077.1]
GH3 (3): RJ609_15680 (NagZ) [WND83936.1]; RJ609_22690 [WND85246.1]; RJ609_00895 [WND86160.1]
GH5 (2): RJ609_16955 [WND84177.1]; RJ609_01215 [WND86223.1]
GH5+CBM6 (1): RJ609_22515 [WND85215.1]
GH6 (1): RJ609_19010 [WND84562.1]
GH8 (1): RJ609_20910 [WND84916.1]
GH9 (1): RJ609_12475 [WND88307.1]
GH13 (2): RJ609_02335 [WND86431.1]; RJ609_02320 [WND86428.1]
GH16 (3): RJ609_12615 [WND88335.1]; RJ609_22555 [WND85223.1]; RJ609_20215 [WND84784.1]
GH16+CBM6 (1): RJ609_07045 [WND87308.1]
GH18 (1): RJ609_03550 [WND86662.1]
GH19 (2): RJ609_11880 (fragment) [WND88191.1]; RJ609_08460 [WND87567.1]
GH20 (2): RJ609_11265 [WND88075.1]; RJ609_00760 [WND86136.1]
GH23 (4): RJ609_20860 [WND88509.1]; RJ609_02235 [WND86411.1]; RJ609_02260 [WND86416.1]; RJ609_07225 [WND87343.1]
GH23+CBM50 (2): RJ609_16045 [WND84001.1]; RJ609_13985 [WND83612.1]
GH25 (1): RJ609_21675 [WND85058.1]
GH31+CBM32+CBM51 (1): RJ609_07025 [WND87304.1]
GH36 (1): RJ609_13085 [WND83443.1]
GH64 (2): RJ609_25585 [WND85803.1]; RJ609_17280 [WND84238.1]
GH65 (1): RJ609_13415 (PgmB) [WND83506.1]
GH92 (2): RJ609_22760 [WND85259.1]; RJ609_11260 [WND88434.1]
GH92+CBMnc (1): RJ609_15065 [WND83822.1]
GH104 (1): RJ609_24690 [WND85627.1]
GH109 (1): RJ609_22150 [WND85144.1]
GH144 (1): RJ609_13505 [WND83523.1]
GH186 (2): RJ609_00510 [WND88558.1]; RJ609_16120 [WND84015.1]
GH195+CBM92 (1): RJ609_02800 [WND86520.1]
GHnc (9): RJ609_10925 [WND88431.1]; RJ609_13615 [WND83544.1]; RJ609_11875 [WND88190.1]; RJ609_17385 [WND84258.1]; RJ609_16740 [WND84135.1]; RJ609_21100 [WND84951.1]; RJ609_25475 [WND85781.1]; RJ609_21495 [WND85026.1]; RJ609_15790 (MltG) [WND83957.1]
GT1 (1): RJ609_23210 [WND85346.1]
GT2 (17): RJ609_20280 [WND84797.1]; RJ609_03170 [WND86592.1]; RJ609_02645 [WND86491.1]; RJ609_19745 [WND84700.1]; RJ609_05530 [WND87025.1]; RJ609_18940 [WND84548.1]; RJ609_22835 [WND85273.1]; RJ609_16115 (MdoH) [WND84014.1]; RJ609_23065 [WND85317.1]; RJ609_20020 [WND84750.1]; RJ609_16575 [WND84103.1]; RJ609_15045 [WND83818.1]; RJ609_18935 [WND84547.1]; RJ609_23535 [WND85406.1]; RJ609_15080 (PgaC) [WND83824.1]; RJ609_03530 [WND86658.1]; RJ609_23835 [WND85463.1]
GT4 (9): RJ609_16125 [WND84016.1]; RJ609_14190 [WND83650.1]; RJ609_16570 [WND84102.1]; RJ609_12385 [WND88290.1]; RJ609_04105 [WND86766.1]; RJ609_12035 [WND88221.1]; RJ609_19730 [WND84697.1]; RJ609_20335 [WND84808.1]; RJ609_01045 [WND86190.1]
GT4+GT4+GT4 (1): RJ609_20305 [WND84802.1]
GT9 (1): RJ609_15995 [WND83992.1]
GT19 (1): RJ609_08225 (LpxB) [WND87522.1]
GT28 (1): RJ609_19820 (MurG) [WND84712.1]
GT30 (1): RJ609_04120 (WaaA) [WND86769.1]
GT41 (1): RJ609_18195 [WND84409.1]
GT51 (5): RJ609_04655 [WND86862.1]; RJ609_14065 (PbpC) [WND83626.1]; RJ609_13235 (PbpC) [WND88446.1]; RJ609_18930 (MrcB) [WND84546.1]; RJ609_05525 (MtgA) [WND87024.1]
GT84+GH189+GH94 (1): RJ609_03005 [WND88358.1]
GT119 (2): RJ609_21640 (RodA) [WND85051.1]; RJ609_19825 (FtsW) [WND84713.1]
GT121 (2): RJ609_04110 [WND86767.1]; RJ609_22840 [WND85274.1]
GT136 (1): RJ609_20295 [WND84800.1]
GTnc (1): RJ609_12055 [WND88225.1]
PL1 (2): RJ609_06925 [WND87285.1]; RJ609_06870 [WND87274.1]
PL3 (1): RJ609_06875 [WND87275.1]
PL12 (1): RJ609_12040 [WND88222.1]
CE1 (1): RJ609_14220 [WND83656.1]
CE4 (1): RJ609_15040 [WND83817.1]
CE4+GHnc (1): RJ609_15075 (PgaB) [WND88458.1]
CE9 (2): RJ609_00605 (NagA) [WND86106.1]; RJ609_07000 (NagA) [WND87300.1]
CE11 (1): RJ609_19790 (LpxC) [WND84707.1]
CE12 (1): RJ609_06935 [WND87287.1]
AA10 (1): RJ609_22895 [WND85285.1]
AA10+CBM73 (1): RJ609_22900 [WND88536.1]
CBM12+GH18 (2): RJ609_21605 [WND85044.1]; RJ609_05605 [WND88383.1]
CBM12+GH19 (1): RJ609_14275 [WND83667.1]
CBM13+CBM13 (1): RJ609_13285 [WND88448.1]
CBM32 (3): RJ609_18510 [WND84469.1]; RJ609_13485 [WND83520.1]; RJ609_04285 [WND86800.1]
CBM48+GH13 (1): RJ609_11735 [WND88162.1]
CBM50 (3): RJ609_26275 [WND85935.1]; RJ609_22865 [WND85279.1]; RJ609_16840 [WND84155.1]
CBMnc (1): RJ609_17645 [WND84310.1]